Organism: Candidatus Pantoea varia. Proteins placed by automatic annotation (unreviewed entries).

Sub-pathway: FMN from riboflavin (ATP route)
Step 1 of 1: riboflavin kinase (EC 2.7.1.26); FAD synthase (EC 2.7.7.2). Genes: SAMN05428971_2555 (A0A1I5D1D6)
  riboflavin + ATP = FMN + ADP + H(+) [RHEA:14357]
  FMN + ATP + H(+) = FAD + diphosphate [RHEA:17237]

Pathway: FMN biosynthesis (cofactor biosynthesis) in Candidatus Pantoea varia.
